# Glycine, serine and threonine metabolism - Liquorilactobacillus hordei
KEGG pathway lhw00260
Organism: Liquorilactobacillus hordei (Prokaryotes > Bacteria > Bacilli > Liquorilactobacillus)
Genes are placed on KEGG's reference pathway by orthology. The organism may not use every step.
Class: Metabolism > Amino acid metabolism

## Threonine biosynthesis, aspartate => homoserine => threonine (module M00018, complete in this genome)
1) L-Aspartate => 4-Phospho-L-aspartate. ATP + L-Aspartate <=> ADP + 4-Phospho-L-aspartate (R00480, EC 2.7.2.4). Catalysed by aspartate kinase: BSQ49_07525.
2) 4-Phospho-L-aspartate => L-Aspartate 4-semialdehyde. L-Aspartate 4-semialdehyde + Orthophosphate + NADP+ <=> 4-Phospho-L-aspartate + NADPH + H+ (R02291, EC 1.2.1.11). Catalysed by aspartate-semialdehyde dehydrogenase: BSQ49_07270.
3) L-Aspartate 4-semialdehyde <=> L-Homoserine. L-Homoserine + NAD+ <=> L-Aspartate 4-semialdehyde + NADH + H+ (R01773, EC 1.1.1.3). Catalysed by homoserine dehydrogenase: BSQ49_00345. Alternatively: L-Homoserine + NADP+ <=> L-Aspartate 4-semialdehyde + NADPH + H+ (R01775, EC 1.1.1.3). Catalysed by homoserine dehydrogenase: BSQ49_00345.
4) L-Homoserine => O-Phospho-L-homoserine. ATP + L-Homoserine <=> ADP + O-Phospho-L-homoserine (R01771, EC 2.7.1.39). Catalysed by homoserine kinase: BSQ49_00350.
5) O-Phospho-L-homoserine => L-Threonine. O-Phospho-L-homoserine + H2O <=> L-Threonine + Orthophosphate (R01466, EC 4.2.3.1). Catalysed by threonine synthase: BSQ49_00340.

## Serine biosynthesis, glycerate-3P => serine (module M00020, partly present)
1) 3-Phospho-D-glycerate <=> 3-Phosphonooxypyruvate. 3-Phospho-D-glycerate + NAD+ <=> 3-Phosphonooxypyruvate + NADH + H+ (R01513, EC 1.1.1.95). Catalysed by D-3-phosphoglycerate dehydrogenase / 2-oxoglutarate reductase: BSQ49_00820, BSQ49_08860, BSQ49_09040, BSQ49_11115.
2) 3-Phosphonooxypyruvate <=> O-Phospho-L-serine. O-Phospho-L-serine + 2-Oxoglutarate <=> 3-Phosphonooxypyruvate + L-Glutamate (R04173, EC 2.6.1.52). Catalysed by phosphoserine aminotransferase: BSQ49_11120.
3) O-Phospho-L-serine => L-Serine. Reaction R00582. No gene is listed for this step.

## Further reactions
Glycine <=> L-Serine. 5,10-Methylenetetrahydrofolate + Glycine + H2O <=> Tetrahydrofolate + L-Serine (R00945, EC 2.1.2.1). Catalysed by glycine hydroxymethyltransferase: glyA (BSQ49_09145).
L-Serine => Pyruvate. L-Serine <=> Pyruvate + Ammonia (R00220, EC 4.3.1.19). Catalysed by threonine dehydratase: BSQ49_05285, BSQ49_10200.
Dihydrolipoylprotein => Lipoylprotein. Dihydrolipoylprotein + NAD+ <=> Lipoylprotein + NADH + H+ (R03815, EC 1.8.1.4). Catalysed by dihydrolipoyl dehydrogenase: BSQ49_00280, BSQ49_09695.
L-Threonine => 2-Oxobutanoate. L-Threonine <=> 2-Oxobutanoate + Ammonia (R00996, EC 4.3.1.19). Catalysed by threonine dehydratase: BSQ49_05285, BSQ49_10200.
L-Serine => L-Tryptophan. L-Serine + Indoleglycerol phosphate <=> L-Tryptophan + D-Glyceraldehyde 3-phosphate + H2O (R02722, EC 4.2.1.20). Catalysed by tryptophan synthase beta chain: BSQ49_09235.
D-Glycerate <=> Hydroxypyruvate. D-Glycerate + NAD+ <=> Hydroxypyruvate + NADH + H+ (R01388, EC 1.1.1.29). Catalysed by glycerate dehydrogenase: BSQ49_11500.
D-Glycerate => 2-Phospho-D-glycerate. D-Glycerate + ATP <=> 2-Phospho-D-glycerate + ADP (R08572, EC 2.7.1.165). Catalysed by glycerate 2-kinase: BSQ49_08895.
2-Phospho-D-glycerate <=> 3-Phospho-D-glycerate (R01518, EC 5.4.2.11). Catalysed by 2,3-bisphosphoglycerate-dependent phosphoglycerate mutase: BSQ49_02735, gpmA (BSQ49_09945), BSQ49_10835.

## Modules complete in this genome
Threonine biosynthesis, aspartate => homoserine => threonine (M00018)
